L-leucine biosynthesis

Organism: Zea mays M37W
Source: MaizeGDB_E2P2_M37W E2P2 pathway table (computationally predicted pathway/genome database)

Identifier: LEUSYN-PWY
Pathway class: L-leucine Biosynthesis
Linked pathways: 3-methyl-2-oxobutanoate -> L-valine biosynthesis
Evidence in the reference record: experimental

Summary (from the reference record of this pathway):
All three branched-chain amino acids, leucine, isoleucine and valine, are essential amino acids, which human and animals must obtain from their diet. The biosynthesis pathways in plants are largely inferred from microbial pathways. Valine and leucine are both derived from pyruvate. Their biosynthesis shares the same initial steps. On the other hand, isoleucine is derived from threonine. However, the isoleucine biosynthesis pathway is almost parallel to valine biosynthesis, except for its first step which involves a threonine deaminase. These two pathways share four common enzymes, each enzyme has dual substrate specificity. Many steps in the branched-chain amino acid biosynthesis pathways are commercially significant targets for herbicides. They include threonine deaminase, acetolactate synthase, and ketol-acid reductoisomerase. This pathway occurs in plastids.

Reactions in order:
1. acetyl-CoA + 3-methyl-2-oxobutanoate + H2O => (2S)-2-isopropylmalate + coenzyme A + H+ (EC 2.3.3.13; 2-ISOPROPYLMALATESYN-RXN)
   enzyme: 2-isopropylmalate synthase, encoded by Zm00032ab096570, Zm00032ab203110, Zm00032ab228990, Zm00032ab290610, Zm00032ab310390, Zm00032ab422230
2. (2S)-2-isopropylmalate <=> 2-isopropylmaleate + H2O (EC 4.2.1.33; 3-ISOPROPYLMALISOM-RXN)
   no enzyme is linked to this step in the database
3. 2-isopropylmaleate + H2O <=> (2R,3S)-3-isopropylmalate (EC 4.2.1.33; RXN-8991)
   no enzyme is linked to this step in the database
4. (2R,3S)-3-isopropylmalate + NAD+ => (2S)-2-isopropyl-3-oxosuccinate + NADH + H+ (EC 1.1.1.85; 3-ISOPROPYLMALDEHYDROG-RXN)
   no enzyme is linked to this step in the database
5. H+ + (2S)-2-isopropyl-3-oxosuccinate => 4-methyl-2-oxopentanoate + CO2 (RXN-7800; spontaneous)
6. L-glutamate + 4-methyl-2-oxopentanoate <=> L-leucine + 2-oxoglutarate (EC 2.6.1.6, 2.6.1.42; BRANCHED-CHAINAMINOTRANSFERLEU-RXN)
   no enzyme is linked to this step in the database

Genes (6): Zm00032ab096570, Zm00032ab203110, Zm00032ab228990, Zm00032ab290610, Zm00032ab310390, Zm00032ab422230
